Lysine biosynthesis in Acinetobacter brisouii CIP 110357
Subsystem of EMBL GEMs Acinetobacter brisouii CIP 110357, a genome-scale metabolic model of Acinetobacter brisouii CIP 110357. It holds 3 reactions and 2 genes.
The model file names no subsystems; reactions are grouped by the subsystem or pathway that their identifiers have in BiGG, VMH, KEGG or MetaCyc, so a group may be only a fragment of its pathway.

reaction | equation | compartment | EC | gene rule | PMID
THPAT: L-2,3,4,5-tetrahydrodipicolinate N2-acetyltransferase | Acetyl-CoA + H2O + 2,3,4,5-Tetrahydrodipicolinate -> CoA + N-Acetyl-L-2-amino-6-oxopimelate | cytosol | 2.3.1.89 | P255_RS06300 | -
ADAPAT: E N-acetyl-L,L-diaminopimelate aminotransferase | L-Glutamate + N-Acetyl-L-2-amino-6-oxopimelate <-> 2-Oxoglutarate + N6-Acetyl-LL-2,6-diaminoheptanedioate | cytosol | 2.6.1.- | P255_RS04190 | -
DAPDA: N-acetyl-L,L-diaminopimelate deacetylase | H2O + N6-Acetyl-LL-2,6-diaminoheptanedioate <-> LL-2,6-Diaminoheptanedioate + Acetate | cytosol | 3.5.1.47 | - | -

Genes: P255_RS04190, P255_RS06300